Two-component system - Anaeromyxobacter dehalogenans 2CP-1
KEGG pathway acp02020
Organism: Anaeromyxobacter dehalogenans 2CP-1 (Prokaryotes > Bacteria > Myxococcota > Anaeromyxobacter)
The steps and any description are KEGG's general ones. This genome's genes are matched to them by orthology.
Class: Environmental Information Processing > Signal transduction

Interactions and regulation (reference wiring, genes placed by orthology)
  Key: -> activation, -| inhibition, => induced expression, =| repressed expression, --- binding, -+- dissociation, ..> indirect effect, -/- lost interaction, ... state change.
  Orthophosphate is linked to A2cp1_0439 [phoR]/A2cp1_4150 [phoR] (relation type not given)
  A2cp1_0439 [phoR]/A2cp1_4150 [phoR] -> A2cp1_4151 [phoB] (phosphorylation)
  A2cp1_4151 [phoB] => A2cp1_1040 [ALP]/A2cp1_1041 [ALP]
  A2cp1_2938 [narL] => A2cp1_1779 [narG]; A2cp1_1778 [narH]; A2cp1_1777 [narJ]; A2cp1_1776 [narI]
  Potassium cation -> A2cp1_0943 [kdpD]
  A2cp1_0943 [kdpD] -> A2cp1_0942 [kdpE] (phosphorylation)
  A2cp1_2253 [glnD] -> A2cp1_1730 [glnB]/A2cp1_4404 [glnB]
  A2cp1_1730 [glnB]/A2cp1_4404 [glnB] -> A2cp1_4405 [glnL]
  A2cp1_4405 [glnL] -> A2cp1_4406 [glnG] (phosphorylation)
  A2cp1_4406 [glnG] => A2cp1_4408 [glnA]
  Zinc cation/Lead is linked to A2cp1_0565 [zraS]/A2cp1_1707 [zraS]/A2cp1_2628 [zraS] (relation type not given)
  A2cp1_0565 [zraS]/A2cp1_1707 [zraS]/A2cp1_2628 [zraS] -> A2cp1_0349 [zraR] group (A2cp1_0349 [zraR], A2cp1_0723 [zraR], A2cp1_0864 [zraR], A2cp1_0883 [zraR], A2cp1_2478 [zraR], A2cp1_3285 [zraR], A2cp1_4396 [zraR]) (phosphorylation)
  Nitrogen is linked to A2cp1_4405 [glnL] (relation type not given)
  A2cp1_0365 [atoC] group (A2cp1_0365 [atoC], A2cp1_0673 [atoC], A2cp1_1954 [atoC], A2cp1_2499 [atoC], A2cp1_2835 [atoC], A2cp1_3870 [atoC]) => A2cp1_1594 [ACAT]
  A2cp1_0659 [pilS] -> the complex of A2cp1_0660 [pilR] + A2cp1_4320 [rpoN] (phosphorylation)
  the complex of A2cp1_0660 [pilR] + A2cp1_4320 [rpoN] => A2cp1_0669 [pilA]/A2cp1_0728 [pilA]
  the complex of A2cp1_0628 [cheA] group (A2cp1_0628 [cheA], A2cp1_0638 [cheA], A2cp1_2574 [cheA], A2cp1_2583 [cheA], A2cp1_2773 [cheA], A2cp1_2920 [cheA], A2cp1_4471 [cheA]) + A2cp1_0045 [mcp] group (A2cp1_0045 [mcp], A2cp1_1322 [mcp], A2cp1_1762 [mcp], A2cp1_2489 [mcp], A2cp1_2573 [mcp], A2cp1_2579 [mcp], A2cp1_2772 [mcp], A2cp1_3671 [mcp], A2cp1_3844 [mcp], A2cp1_3858 [mcp], A2cp1_4039 [mcp], A2cp1_4474 [mcp]) + A2cp1_0627 [cheW] group (A2cp1_0627 [cheW], A2cp1_0635 [cheW], A2cp1_2572 [cheW], A2cp1_2578 [cheW], A2cp1_2771 [cheW], A2cp1_2917 [cheW], A2cp1_2918 [cheW], A2cp1_4098 [cheW], A2cp1_4473 [cheW]) -> A2cp1_2575 [cheY] group (A2cp1_2575 [cheY], A2cp1_2913 [cheY], A2cp1_4295 [cheY], A2cp1_4472 [cheY]); A2cp1_0625 [cheB] group (A2cp1_0625 [cheB], A2cp1_0639 [cheB], A2cp1_2570 [cheB], A2cp1_2580 [cheB], A2cp1_2774 [cheB], A2cp1_2914 [cheB], A2cp1_3377 [cheBR]) (phosphorylation)
  A2cp1_0625 [cheB] group -| A2cp1_0045 [mcp] group (demethylation)
  A2cp1_0626 [cheR] group (A2cp1_0626 [cheR], A2cp1_0640 [cheR], A2cp1_2571 [cheR], A2cp1_2582 [cheR], A2cp1_2770 [cheR], A2cp1_2915 [cheR], A2cp1_3133 [cheR], A2cp1_4097 [cheR], A2cp1_3377 [cheBR]) -> A2cp1_0045 [mcp] group (methylation)
  Oxygen is linked to A2cp1_2325 [fixL] (relation type not given)
  Pyruvate -> A2cp1_3169 [btsS]
  A2cp1_3169 [btsS] -> A2cp1_3170 [btsR] (phosphorylation)
  A2cp1_2344 [regB] -> A2cp1_2343 [regA] (phosphorylation)
  A2cp1_2343 [regA] => A2cp1_1332 [ccoN]; A2cp1_1333 [ccoO]; A2cp1_0997 [cydA]/A2cp1_3871 [cydA]; A2cp1_0998 [cydB]/A2cp1_3872 [cydB]
  A2cp1_2607 [flgM] -| A2cp1_2598 [fliA]

Genes
  A2cp1_0439: histidine kinase [K07636; EC 2.7.13.3]
  A2cp1_4150: PAS/PAC sensor signal transduction histidine kinase [K07636; EC 2.7.13.3]
  A2cp1_4151: two component transcriptional regulator, winged helix family [K07657]
  A2cp1_1040: Alkaline phosphatase [K01077; EC 3.1.3.1]
  A2cp1_1041: Alkaline phosphatase [K01077; EC 3.1.3.1]
  A2cp1_4148: phosphate binding protein [K02040]
  A2cp1_0415: peptidase S1 and S6 chymotrypsin/Hap [K04771; EC 3.4.21.107]
  A2cp1_1243: 2-alkenal reductase [K04771; EC 3.4.21.107]
  A2cp1_2161: protease Do [K04771; EC 3.4.21.107]
  A2cp1_1942: efflux transporter, RND family, MFP subunit [K07799]
  A2cp1_1941: acriflavin resistance protein [K07788]
  A2cp1_4257: outer membrane efflux protein [K07796]
  A2cp1_4256: efflux transporter, RND family, MFP subunit [K07798]
  A2cp1_4255: heavy metal efflux pump, CzcA family [K07787]
  A2cp1_2611: flagellin domain protein [K02406]
  A2cp1_2615: flagellin domain protein [K02406]
  A2cp1_2598: RNA polymerase, sigma 28 subunit, FliA/WhiG [K02405]
  A2cp1_2568: MotA/TolQ/ExbB proton channel [K02556]
  A2cp1_0943: histidine kinase [K07646; EC 2.7.13.3]
  A2cp1_0942: two component transcriptional regulator, winged helix family [K07667]
  A2cp1_1698: protein of unknown function DUF112 transmembrane [K07793]
  A2cp1_1699: protein of unknown function DUF1468 [K07794]
  A2cp1_1697: conserved hypothetical protein [K07795]
  A2cp1_0224: cytochrome oxidase assembly [K02259; EC 1.17.99.9]
  A2cp1_0001: chromosomal replication initiator protein DnaA [K02313]
  A2cp1_1693: protein of unknown function DUF470 [K14205; EC 2.3.2.3]
  A2cp1_0203: Citrate (pro-3S)-lyase [K01644; EC 4.1.3.34]
  A2cp1_1800: anaerobic c4-dicarboxylate antiporter, Dcu family [K07792]
  A2cp1_3169: signal transduction histidine kinase, LytS [K27882; EC 2.7.13.3]
  A2cp1_3170: two component transcriptional regulator, LytTR family [K27883]
  A2cp1_0872: major facilitator superfamily MFS_1 [K08177]
  A2cp1_3154: major facilitator superfamily MFS_1 [K08177]
  A2cp1_2938: two component transcriptional regulator, LuxR family [K07684]
  A2cp1_1779: nitrate reductase, alpha subunit [K00370; EC 1.7.5.1, 1.7.99.-]
  A2cp1_1778: nitrate reductase, beta subunit [K00371; EC 1.7.5.1, 1.7.99.-]
  A2cp1_1776: Nitrate reductase gamma subunit [K00374; EC 1.7.5.1, 1.7.99.-]
  A2cp1_1777: nitrate reductase molybdenum cofactor assembly chaperone [K00373]
  A2cp1_2172: two component transcriptional regulator, LuxR family [K07689]
  A2cp1_3742: Spore coat U domain protein [K27078]
  A2cp1_3743: Spore coat U domain protein [K27078]
  A2cp1_3741: P pilus assembly protein chaperone PapD-like protein [K07346]
  A2cp1_3740: fimbrial biogenesis outer membrane usher protein [K07347]
  A2cp1_3002: Flp/Fap pilin component [K02651]
  A2cp1_3003: Flp/Fap pilin component [K02651]
  A2cp1_3006: Flp pilus assembly protein CpaB [K02279]
  A2cp1_3007: type II and III secretion system protein [K02280]
  A2cp1_3008: Flp pilus assembly protein ATPase CpaE-like protein [K02282]
  A2cp1_3009: type II secretion system protein E [K02283; EC 7.4.2.8]
  A2cp1_3010: type II secretion system protein [K12510]
  A2cp1_3011: type II secretion system protein [K12511]
  A2cp1_2253: UTP-GlnB uridylyltransferase, GlnD [K00990; EC 2.7.7.59]
  A2cp1_1730: nitrogen regulatory protein P-II [K04751]
  A2cp1_4404: nitrogen regulatory protein P-II [K04751]
  A2cp1_4405: signal transduction histidine kinase, nitrogen specific, NtrB [K07708; EC 2.7.13.3]
  A2cp1_4406: two component, sigma54 specific, transcriptional regulator, Fis family [K07712]
  A2cp1_4408: glutamine synthetase, type I [K01915; EC 6.3.1.2]
  A2cp1_0565: histidine kinase [K07709; EC 2.7.13.3]
  A2cp1_1707: histidine kinase [K07709; EC 2.7.13.3]
  A2cp1_2628: response regulator receiver sensor signal transduction histidine kinase [K07709; EC 2.7.13.3]
  A2cp1_0349: sigma54 specific transcriptional regulator, Fis family [K07713]
  A2cp1_0723: two component, sigma54 specific, transcriptional regulator, Fis family [K07713]
  A2cp1_0864: two component, sigma54 specific, transcriptional regulator, Fis family [K07713]
  A2cp1_0883: two component, sigma54 specific, transcriptional regulator, Fis family [K07713]
  A2cp1_2478: sigma54 specific transcriptional regulator, Fis family [K07713]
  A2cp1_3285: PAS modulated sigma54 specific transcriptional regulator, Fis family [K07713]
  A2cp1_4396: two component, sigma54 specific, transcriptional regulator, Fis family [K07713]
  A2cp1_0365: sigma54 specific transcriptional regulator, Fis family [K07714]
  A2cp1_0673: two component, sigma54 specific, transcriptional regulator, Fis family [K07714]
  A2cp1_1954: two component, sigma54 specific, transcriptional regulator, Fis family [K07714]
  A2cp1_2499: two component, sigma54 specific, transcriptional regulator, Fis family [K07714]
  A2cp1_2835: two component, sigma54 specific, transcriptional regulator, Fis family [K07714]
  A2cp1_3870: two component, sigma54 specific, transcriptional regulator, Fis family [K07714]
  A2cp1_1594: acetyl-CoA acetyltransferase [K00626; EC 2.3.1.9]
  A2cp1_1856: sodium:dicarboxylate symporter [K11103]
  A2cp1_0659: PAS/PAC sensor signal transduction histidine kinase [K02668; EC 2.7.13.3]
  A2cp1_0660: two component, sigma54 specific, transcriptional regulator, Fis family [K02667]
  A2cp1_4320: RNA polymerase, sigma 54 subunit, RpoN [K03092]
  A2cp1_0669: fimbrial protein pilin [K02650]
  A2cp1_0728: conserved hypothetical protein [K02650]
  A2cp1_0509: hydrogenase (NiFe) small subunit HydA [K06282; EC 1.12.99.6]
  A2cp1_0506: nickel-dependent hydrogenase large subunit [K06281; EC 1.12.99.6]
  A2cp1_0626: MCP methyltransferase, CheR-type [K00575; EC 2.1.1.80]
  A2cp1_0640: MCP methyltransferase, CheR-type [K00575; EC 2.1.1.80]
  A2cp1_2571: MCP methyltransferase, CheR-type [K00575; EC 2.1.1.80]
  A2cp1_2582: MCP methyltransferase, CheR-type [K00575; EC 2.1.1.80]
  A2cp1_2770: MCP methyltransferase, CheR-type [K00575; EC 2.1.1.80]
  A2cp1_2915: MCP methyltransferase, CheR-type [K00575; EC 2.1.1.80]
  A2cp1_3133: MCP methyltransferase, CheR-type [K00575; EC 2.1.1.80]
  A2cp1_4097: MCP methyltransferase, CheR-type [K00575; EC 2.1.1.80]
  A2cp1_3377: signal transduction histidine kinase with CheB and CheR activity [K13924; EC 2.1.1.80, 3.1.1.61]
  A2cp1_0045: methyl-accepting chemotaxis sensory transducer [K03406]
  A2cp1_1322: methyl-accepting chemotaxis sensory transducer [K03406]
  A2cp1_1762: methyl-accepting chemotaxis sensory transducer [K03406]
  A2cp1_2489: methyl-accepting chemotaxis sensory transducer [K03406]
  A2cp1_2573: methyl-accepting chemotaxis sensory transducer [K03406]
  A2cp1_2579: methyl-accepting chemotaxis sensory transducer [K03406]
  A2cp1_2772: methyl-accepting chemotaxis sensory transducer [K03406]
  A2cp1_3671: methyl-accepting chemotaxis sensory transducer [K03406]
  A2cp1_3844: methyl-accepting chemotaxis sensory transducer [K03406]
  A2cp1_3858: methyl-accepting chemotaxis sensory transducer with Cache sensor [K03406]
  A2cp1_4039: methyl-accepting chemotaxis sensory transducer [K03406]
  A2cp1_4474: methyl-accepting chemotaxis sensory transducer [K03406]
  A2cp1_0627: CheW protein [K03408]
  A2cp1_0635: CheW protein [K03408]
  A2cp1_2572: CheW protein [K03408]
  A2cp1_2578: CheW protein [K03408]
  A2cp1_2771: CheW protein [K03408]
  A2cp1_2917: CheW protein [K03408]
  A2cp1_2918: CheW protein [K03408]
  A2cp1_4098: CheW protein [K03408]
  A2cp1_4473: CheW protein [K03408]
  A2cp1_0628: CheA signal transduction histidine kinase [K03407; EC 2.7.13.3]
  A2cp1_0638: CheA signal transduction histidine kinase [K03407; EC 2.7.13.3]
  A2cp1_2574: CheA signal transduction histidine kinase [K03407; EC 2.7.13.3]
  A2cp1_2583: CheA signal transduction histidine kinase [K03407; EC 2.7.13.3]
  A2cp1_2773: CheA signal transduction histidine kinase [K03407; EC 2.7.13.3]
  A2cp1_2920: CheA signal transduction histidine kinase [K03407; EC 2.7.13.3]
  A2cp1_4471: CheA signal transduction histidine kinase [K03407; EC 2.7.13.3]
  A2cp1_2575: response regulator receiver protein [K03413]
  A2cp1_2913: response regulator receiver protein [K03413]
  A2cp1_4295: response regulator receiver protein [K03413]
  A2cp1_4472: response regulator receiver protein [K03413]
  A2cp1_0625: response regulator receiver modulated CheB methylesterase [K03412; EC 3.1.1.61, 3.5.1.44]
  A2cp1_0639: response regulator receiver modulated CheB methylesterase [K03412; EC 3.1.1.61, 3.5.1.44]
  A2cp1_2570: response regulator receiver modulated CheB methylesterase [K03412; EC 3.1.1.61, 3.5.1.44]
  A2cp1_2580: response regulator receiver modulated CheB methylesterase [K03412; EC 3.1.1.61, 3.5.1.44]
  A2cp1_2774: response regulator receiver modulated CheB methylesterase [K03412; EC 3.1.1.61, 3.5.1.44]
  A2cp1_2914: response regulator receiver modulated CheB methylesterase [K03412; EC 3.1.1.61, 3.5.1.44]
  A2cp1_1763: CheW protein [K02659]
  A2cp1_0319: histidine kinase [K13587; EC 2.7.13.3]
  A2cp1_4378: signal transduction histidine kinase, nitrogen specific, NtrB [K13587; EC 2.7.13.3]
  A2cp1_3084: TRAP dicarboxylate transporter-DctP subunit [K11688]
  A2cp1_4122: TRAP dicarboxylate transporter-DctP subunit [K11688]
  A2cp1_3083: Tripartite ATP-independent periplasmic transporter DctQ component [K11689]
  A2cp1_3082: TRAP C4-dicarboxylate transport system permease DctM subunit [K11690]
  A2cp1_4124: TRAP dicarboxylate transporter, DctM subunit [K21393]
  A2cp1_1799: molydopterin dinucleotide-binding region [K08357]
  A2cp1_1797: 4Fe-4S ferredoxin iron-sulfur binding domain protein [K08358]
  A2cp1_1798: Polysulphide reductase NrfD [K08359]
  A2cp1_2325: PAS/PAC sensor signal transduction histidine kinase [K14986; EC 2.7.13.3]
  A2cp1_2554: sigma54 specific transcriptional regulator, Fis family [K10941]
  A2cp1_2622: transcriptional regulator, Crp/Fnr family [K10914]
  A2cp1_2700: cyclic nucleotide-binding protein [K10914]
  A2cp1_2344: histidine kinase [K15011; EC 2.7.13.3]
  A2cp1_2343: two component transcriptional regulator, Fis family [K15012]
  A2cp1_1332: cytochrome c oxidase subunit I [K00404; EC 7.1.1.9]
  A2cp1_1333: cytochrome C oxidase mono-heme subunit/FixO [K00405]
  A2cp1_0997: cytochrome bd ubiquinol oxidase subunit I [K00425; EC 7.1.1.7]
  A2cp1_3871: cytochrome bd ubiquinol oxidase subunit I [K00425; EC 7.1.1.7]
  A2cp1_0998: cytochrome bd ubiquinol oxidase subunit II [K00426; EC 7.1.1.7]
  A2cp1_3872: cytochrome d ubiquinol oxidase, subunit II [K00426; EC 7.1.1.7]
  A2cp1_0456: outer membrane efflux protein [K12340]
  A2cp1_1943: outer membrane efflux protein [K12340]
  A2cp1_2479: outer membrane efflux protein [K12340]
  A2cp1_2780: outer membrane efflux protein [K12340]
  A2cp1_3165: outer membrane efflux protein [K12340]
  A2cp1_3304: outer membrane efflux protein [K12340]
  A2cp1_4084: outer membrane efflux protein [K12340]
  A2cp1_4306: outer membrane efflux protein [K12340]
  A2cp1_2833: polysaccharide export protein [K01991]
  A2cp1_4430: polysaccharide export protein [K01991]
  A2cp1_4431: protein tyrosine phosphatase [K25307; EC 3.1.3.48]
  A2cp1_4429: capsular exopolysaccharide family [K16692; EC 2.7.10.3]
  A2cp1_4329: UDP-N-acetylglucosamine 2-epimerase [K01791; EC 5.1.3.14]
  A2cp1_4456: UDP-N-acetylglucosamine 2-epimerase [K01791; EC 5.1.3.14]
  A2cp1_2607: Anti-sigma-28 factor FlgM family protein [K02398]
